Organism: Kribbella flavida DSM 17836. Proteins placed by automatic annotation (unreviewed entries).

Member: 7-carboxy-7-deazaguanine synthase (EC 4.3.99.3). Genes: queE (Kfla_0827, D2PYU3)
  6-carboxy-5,6,7,8-tetrahydropterin + H(+) = 7-carboxy-7-carbaguanine + NH4(+) [RHEA:27974]
Member: 7-cyano-7-deazaguanine synthase (EC 6.3.4.20). Genes: queC (Kfla_0828, D2PYU4)
  7-carboxy-7-carbaguanine + NH4(+) + 2 ATP = 7-cyano-7-carbaguanine + 2 AMP + 2 diphosphate + 2 H(+) [RHEA:27982]

Pathway: 7-cyano-7-deazaguanine biosynthesis (purine metabolism) in Kribbella flavida DSM 17836.
